EMBL GEMs Pseudorhodobacter ferrugineus DSM 5888: Lipids
Organism: Pseudorhodobacter ferrugineus DSM 5888
6 reactions and 3 genes.
The model file names no subsystems; reactions are grouped by the subsystem or pathway that their identifiers have in BiGG, VMH, KEGG or MetaCyc, so a group may be only a fragment of its pathway.

1. Acetyl CoA C acyltransferase  decanoyl CoA (ACACT5r_1), EC 2.3.1.16
   Acetyl-CoA + Decanoyl CoA ⇌ 3-Oxododecanoyl-CoA + Coenzyme A  (cytosol)

2. Acetyl CoA C acyltransferase  dodecanoyl CoA (ACACT6r_1)
   Acetyl-CoA + Dodecanoyl CoA n C120CoA ⇌ 3-Oxotetradecanoyl-CoA + Coenzyme A  (cytosol)

3. Acyl CoA dehydrogenase  2 methylbutnoyl CoA (ACOAD20), EC 1.3.99.2
   O2 + 2 2-Methylbutanoyl-CoA → 2 H2O + 2 Trans-2-Methylbut-2-enoyl-CoA  (cytosol)
   Genes: WP_022703490.1

4. Acyl CoA dehydrogenase  decanoyl CoA (ACOAD4_1), EC 1.1.1, 1.3.99.3
   Nicotinamide adenine dinucleotide + Decanoyl CoA ⇌ Trans-Dec-2-enoyl-CoA + H+ + Nicotinamide adenine dinucleotide - reduced  (cytosol)
   Genes: WP_022703490.1

5. Acyl CoA dehydrogenase  dodecanoyl CoA (ACOAD5_1)
   Nicotinamide adenine dinucleotide + Dodecanoyl CoA n C120CoA ⇌ H+ + Nicotinamide adenine dinucleotide - reduced + Trans Dodec 2 enoyl CoA  (cytosol)
   Genes: WP_022703490.1

6. B-ketoacyl synthetase (n-C14:0) (KAS2), EC 2.3.1.41
   Acetyl-CoA + 17 H+ + 6 Malonyl-CoA + 12 Nicotinamide adenine dinucleotide phosphate - reduced → 6 CO2 + 7 Coenzyme A + 5 H2O + 12 Nicotinamide adenine dinucleotide phosphate + Tetradecanoate (n-C14:0)  (cytosol)
   Genes: WP_022703524.1 and WP_022703784.1

Genes: WP_022703490.1, WP_022703524.1, WP_022703784.1